Organism: Citrus clementina
Source: MapMan bin assignment (PLAZA 5.0)

Deaminase (1):
LOC18052391

MapMan bin: RNA processing > RNA modification > mRNA methylation > N6-methylated AMP degradation
Identifier: 16.5.8.4
Parent bin: RNA processing > RNA modification > mRNA methylation
Child terms with annotated genes: RNA processing > RNA modification > mRNA methylation > N6-methylated AMP degradation > N6-methylated-AMP deaminase (MAPDA/ADAL) (1)
